esterified suberin biosynthesis

Organism: Panicum hallii
Source: PhalliiCyc enzyme list, placed on PMN pathways by enzyme name (computationally predicted pathway/genome database)

Steps:
1. feruloyl-CoA + 16-hydroxypalmitate => coenzyme A + 16-feruloyloxypalmitate (EC 2.3.1.188; RXN-10749)
   enzyme: omega-hydroxypalmitate O-feruloyl transferase, encoded by Pahal.5G036000, Pahal.8G183600

Genes (2): Pahal.5G036000, Pahal.8G183600

Identifier: PWY-7120
Pathway class: Metabolic Clusters; Plant Cell Structures
Linked pathways: 16-hydroxypalmitate -> suberin monomers biosynthesis
Evidence in the reference record: experimental
References: PMID 19759341, 19846769, 17259262

Summary (from the reference record of this pathway):
Suberin is a polymeric plant cell wall constituent mainly found in the epidermal tissues of underground plant parts. Suberin consists of two domains, a polyaromatic and a polyaliphatic domain. The polyaromatics are predominately located within the primary cell wall, and the polyaliphatics are located between the primary cell wall and the plasmalemma. The two domains are supposed to be cross-linked. Esterification of the different aliphatic monomers to the aromatic components and glycerol may be an important means of achieving the cross-linking that is required to form a protective hydrophobic polymeric matrix [PMID 19846769].
